Organism: Setaria viridis
Source: MapMan bin assignment (PLAZA 5.0)

Genes assigned to this bin (1):
- LOC117851434 (uncharacterized LOC117851434)

MapMan bin: RNA processing > organelle machinery > RNA modification > rRNA methylation > rRNA methyltransferase (CMAL)
Identifier: 16.11.3.2.1
Parent bin: RNA processing > organelle machinery > RNA modification > rRNA methylation
